Zbtb18
Organism: Rattus norvegicus (translated from human by orthology)
Identifier: A0A8I6A6Y8

Regulation collected from pathway and interaction resources:
A6J4J4 acts on Zbtb18 [SPIKE; PMID 17525332]
Signalling regulators without a cited paper, each activates Zbtb18: Cdkl5 [Wang]
A0A0G2JSI8 regulates transcription of Zbtb18 [HTRIdb; PMID 20610535]
A6HVL7 induces transcription of Zbtb18 [Pavlidis2021; PMID 23395638]
E2f4 regulates transcription of Zbtb18 [HTRIdb; PMID 17531812]
Foxp3 regulates transcription of Zbtb18 [HTRIdb; PMID 20554955]
Binding partners, no direction known: A0A8I6A2T9 [SPIKE; PMID 20936779]; Ctbp1 [HINT, IntAct; PMID 33961781, 36414381, 24722188]; Dnmt3a [HINT, HPRD; PMID 11350943, 15616584]